Organism: Xenopus tropicalis

Inferred computationally, by protein orthology, from the curated human pathway; names of forms and residue numbers follow that pathway's proteins.

Steps in order:

Reaction 1: (2E)-hexadecenoyl-CoA + H2O => (3S)-hydroxyhexadecanoyl-CoA
Inputs: (E)-hexadec-2-enoyl-CoA + H2O
Outputs: (S)-3-hydroxypalmitoyl-CoA
Location: mitochondrial matrix
Enzyme or catalyst: Trifunctional Protein, enoyl-CoA hydratase activity (EC 4.2.1.17)
Where:
  Trifunctional Protein = complex of 2 HADHA, 2 HADHB
References, PMID: 1550553
Next: step 2

Reaction 2: (S)-3-Hydroxyhexadecanoyl-CoA+NAD => 3-Oxopalmitoyl-CoA+NADH+H
Inputs: (S)-3-hydroxypalmitoyl-CoA + NAD
Outputs: H+ + NADH + 3-Oxopalmitoyl-CoA
Location: mitochondrial matrix
Enzyme or catalyst: Trifunctional Protein, (3S)-3-hydroxyacyl-CoA dehydrogenase (NAD+) activity (EC 1.1.1.35)
References, PMID: 1550553
Next: step 3
Leads on, in another pathway, to: NADH enters the respiratory chain at Complex I

Reaction 3: 3-Oxopalmitoyl-CoA+CoA-SH => myristoyl-CoA+acetyl-CoA
Inputs: CoA + 3-Oxopalmitoyl-CoA
Outputs: Ac-CoA + MYS-CoA
Location: mitochondrial matrix
Enzyme or catalyst: Trifunctional Protein, acetyl-CoA C-acyltransferase activity (EC 2.3.1.16)
Where:
  CoA = coenzyme A(4-)
  Ac-CoA = acetyl-CoA(4-)
  MYS-CoA = myristoyl-CoA(4-)
References, PMID: 1550553
Leads on, in another pathway, to: myristoyl-CoA+FAD => trans-tetradec-2-enoyl-CoA+FADH2

Participating genes (2): hadha, hadhb

Name of the pathway: Beta oxidation of palmitoyl-CoA to myristoyl-CoA
Reactome R-XTR-77305; GO: fatty acid beta-oxidation (GO:0006635)

Parent pathway: mitochondrial fatty acid beta-oxidation of saturated fatty acids